# Ribosome - Methanohalophilus halophilus
KEGG pathway mhaz03010
Organism: Methanohalophilus halophilus (Prokaryotes > Archaea > Methanobacteriota > Methanohalophilus)
Derived from the reference map by orthology, which does not show that the pathway is active here.
Class: Genetic Information Processing > Translation

## Genes
* BHR79_05990: 30S ribosomal protein S2 [K02967]
* BHR79_06860: 30S ribosomal protein S3 [K02982]
* BHR79_07320: 30S ribosomal protein S4 [K02986]
* BHR79_06930: 30S ribosomal protein S5 [K02988]
* BHR79_00735: 30S ribosomal protein S7 [K02992]
* BHR79_06905: 30S ribosomal protein S8 [K02994]
* BHR79_06010: 30S ribosomal protein S9 [K02996]
* BHR79_00720: 30S ribosomal protein S10 [K02946]
* BHR79_07325: 30S ribosomal protein S11 [K02948]
* BHR79_00740: 30S ribosomal protein S12 [K02950]
* BHR79_07315: 30S ribosomal protein S13 [K02952]
* BHR79_06900: 30S ribosomal protein S14 [K02954]
* BHR79_06315: 30S ribosomal protein S15 [K02956]
* BHR79_06875: 30S ribosomal protein S17 [K02961]
* BHR79_06850: 30S ribosomal protein S19 [K02965]
* BHR79_06340: 30S ribosomal protein S3ae [K02984]
* BHR79_06890: 30S ribosomal protein S4e [K02987]
* BHR79_09240: 30S ribosomal protein S6e [K02991]
* BHR79_02060: 30S ribosomal protein S8e [K02995]
* BHR79_07470: 30S ribosomal protein S19e [K02966]
* BHR79_00960: 30S ribosomal protein S24e [K02974]
* BHR79_05195: 30S ribosomal protein S27e [K02978]
* BHR79_00955: 30S ribosomal protein S27ae [K02977]
* BHR79_09220: 30S ribosomal protein S28e [K02979]
* BHR79_02575: 50S ribosomal protein L1 [K02863]
* BHR79_06845: 50S ribosomal protein L2 [K02886]
* BHR79_06830: 50S ribosomal protein L3 [K02906]
* BHR79_06895: 50S ribosomal protein L5 [K02931]
* BHR79_06910: 50S ribosomal protein L6 [K02933]
* BHR79_02570: 50S ribosomal protein L10 [K02864]
* BHR79_02580: 50S ribosomal protein L11 [K02867]
* BHR79_02565: 50S ribosomal protein P1 [K02869]
* BHR79_06015: 50S ribosomal protein L13 [K02871]
* BHR79_06880: 50S ribosomal protein L14 [K02874]
* BHR79_06940: 50S ribosomal protein L15 [K02876]
* BHR79_06925: 50S ribosomal protein L18 [K02881]
* BHR79_06855: 50S ribosomal protein L22 [K02890]
* BHR79_06840: 50S ribosomal protein L23 [K02892]
* BHR79_06885: 50S ribosomal protein L24 [K02895]
* BHR79_06865: 50S ribosomal protein L29 [K02904]
* BHR79_06935: 50S ribosomal protein L30 [K02907]
* BHR79_06835: 50S ribosomal protein L4 [K02930]
* BHR79_09215: 50S ribosomal protein L7ae [K02936]
* BHR79_05040: 50S ribosomal protein L16 [K02866]
* BHR79_09595: 50S ribosomal protein L15e [K02877]
* BHR79_06020: 50S ribosomal protein L18e [K02883]
* BHR79_06920: 50S ribosomal protein L19e [K02885]
* BHR79_08415: 50S ribosomal protein L21e [K02889]
* BHR79_09225: 50S ribosomal protein L24 [K02896]
* BHR79_00750: 50S ribosomal protein L30e [K02908]
* BHR79_07485: 50S ribosomal protein L31e [K02910]
* BHR79_06915: 50S ribosomal protein L32e [K02912]
* BHR79_09550: 50S ribosomal protein L37ae [K02921]
* BHR79_03820: 50S ribosomal protein L40e [K02927]
* BHR79_05200: 50S ribosomal protein L44e [K02929]
* BHR79_07495: 50S ribosomal protein L18a [K02944]
* BHR79_03920: 16S ribosomal RNA [K01977]
* BHR79_03930: 23S ribosomal RNA [K01980]
* rrf (BHR79_03940): 5S ribosomal RNA [K01985]
* rrf (BHR79_10245): 5S ribosomal RNA [K01985]
